# CALHM4
Organism: Homo sapiens
Evidence: text mining, prediction, high-throughput screens or automatic expansion of pathway diagrams; not curated as such by hand
Identifier: Q5JW98
Protein name: Calcium homeostasis modulator protein 4

Text-mined or predicted regulation:
- Transcription factors without a cited paper, each regulates transcription of CALHM4: CTCF, E2F1, GATA2, STAT1 [PAZAR, DoRothEA confidence D]